Organism: Vaccinium macrocarpon
Source: MapMan bin assignment (PLAZA 5.0)

Genes assigned to this bin (1):
- vmacro05568

MapMan bin: Cytoskeleton organisation > actin and tubulin folding > CCT chaperonin folding complex > subunit zeta (CCT6)
Identifier: 20.3.1.6
Parent bin: Cytoskeleton organisation > actin and tubulin folding > CCT chaperonin folding complex
